EMBL GEMs Salinisphaera hydrothermalis C41B8: Purine metabolism
Organism: Salinisphaera hydrothermalis C41B8
3 reactions and 2 genes.
The model file names no subsystems; reactions are grouped by the subsystem or pathway that their identifiers have in BiGG, VMH, KEGG or MetaCyc, so a group may be only a fragment of its pathway.

- Allantoin [extracellular space] + H+ [extracellular space] <-> Allantoin [cytosol] + H+ [cytosol]. Allantoin transport in via proton symport, encoded by WP_051883789.1.
- ATP + Deoxyadenosine -> ADP + DAMP + H+ in the cytosol. Deoxyadenosine kinase (EC 2.7.1.76), no gene assigned.
- ATP + Deoxyguanosine -> ADP + DGMP + H+ in the cytosol. Deoxyguanosine kinase (EC 2.7.1.113, 2.7.1.145, 2.7.1.74), encoded by WP_037336742.1.